L-arginine biosynthesis in Microbacterium oryzae

Class: Amino-acid biosynthesis. Proteins placed by automatic annotation (unreviewed entries).

Sub-pathway: N(2)-acetyl-L-ornithine from L-glutamate
Step 1 of 4: amino-acid N-acetyltransferase (EC 2.3.1.1); glutamate N-acetyltransferase (EC 2.3.1.35). Genes: argJ (D7D94_06075, A0A6I6E3C4)
  L-glutamate + acetyl-CoA = N-acetyl-L-glutamate + CoA + H(+) [RHEA:24292]
  N(2)-acetyl-L-ornithine + L-glutamate = N-acetyl-L-glutamate + L-ornithine [RHEA:15349]
Step 2 of 4: acetylglutamate kinase (EC 2.7.2.8). Genes: argB (D7D94_06070, A0A6I6DT74)
  N-acetyl-L-glutamate + ATP = N-acetyl-L-glutamyl 5-phosphate + ADP [RHEA:14629]
Step 3 of 4: N-acetyl-gamma-glutamyl-phosphate reductase (EC 1.2.1.38). Genes: argC (D7D94_06080, A0A6I6E7S8)
  N-acetyl-L-glutamate 5-semialdehyde + phosphate + NADP(+) = N-acetyl-L-glutamyl 5-phosphate + NADPH + H(+) [RHEA:21588]

Sub-pathway: carbamoyl phosphate from bicarbonate
Step 1 of 1: carbamoyl-phosphate synthase (glutamine-hydrolyzing) (EC 6.3.5.5). Genes: carA (D7D94_03880, A0A6I6E2C5)
  hydrogencarbonate + L-glutamine + 2 ATP + H2O = carbamoyl phosphate + L-glutamate + 2 ADP + phosphate + 2 H(+) [RHEA:18633]
  L-glutamine + H2O = L-glutamate + NH4(+) [RHEA:15889]
Step 1 of 1: carbamoyl-phosphate synthase (glutamine-hydrolyzing) (EC 6.3.5.5); carbamoyl-phosphate synthase (ammonia) (EC 6.3.4.16). Genes: carB (D7D94_03875, A0A6I6DS51)
  hydrogencarbonate + L-glutamine + 2 ATP + H2O = carbamoyl phosphate + L-glutamate + 2 ADP + phosphate + 2 H(+) [RHEA:18633]
  hydrogencarbonate + NH4(+) + 2 ATP = carbamoyl phosphate + 2 ADP + phosphate + 2 H(+) [RHEA:18029]

Sub-pathway: L-arginine from L-ornithine and carbamoyl phosphate
Step 2 of 3: argininosuccinate synthase (EC 6.3.4.5). Genes: argG (D7D94_10880, A0A6I6DVM0)
  L-citrulline + L-aspartate + ATP = 2-(N(omega)-L-arginino)succinate + AMP + diphosphate + H(+) [RHEA:10932]
Step 3 of 3: argininosuccinate lyase (EC 4.3.2.1). Genes: argH (D7D94_06050, A0A6I6DQR5)
  2-(N(omega)-L-arginino)succinate = fumarate + L-arginine [RHEA:24020]
